Organism: Chondromyces crocatus Cm c5, genome GCF_001189295.1 (Myxococcota); 12 of 21 orthologous groups of one pathway present.

- TufA, Translation elongation factor EF-Tu, a GTPase (COG0050): CMC5_RS07600 (WP_050429774.1, 396 aa), CMC5_RS09235 (WP_050430052.1, 396 aa)
- Pth, Peptidyl-tRNA hydrolase (COG0193; EC 3.1.1.29): CMC5_RS34445 (WP_050434371.1, 216 aa)
  an N-acyl-L-alpha-aminoacyl-tRNA + H2O = an N-acyl-L-amino acid + a tRNA + H(+)
- PrfA, Protein chain release factor RF1 (COG0216): CMC5_RS40480 (WP_281180796.1, 378 aa)
- Efp, Translation elongation factor P (EF-P)/translation initiation factor 5A (eIF-5A) (COG0231): CMC5_RS41240 (WP_050435558.1, 190 aa)
- Tsf, Translation elongation factor EF-Ts (COG0264): CMC5_RS22500 (WP_050432344.1, 317 aa)
- InfC, Translation initiation factor IF-3 (COG0290): CMC5_RS29095 (WP_050433452.1, 242 aa)
- InfA, Translation initiation factor IF-1 (COG0361): CMC5_RS41995 (WP_081864786.1, 83 aa)
- FusA, Translation elongation factor EF-G, a GTPase (COG0480): CMC5_RS09230 (WP_050430051.1, 704 aa), CMC5_RS10995 (WP_156338442.1, 695 aa), CMC5_RS35725 (WP_063796408.1, 702 aa)
- InfB, Translation initiation factor IF-2, a GTPase (COG0532): CMC5_RS47520 (WP_245678433.1, 591 aa)
- PrfB, Protein chain release factor PrfB (COG1186): CMC5_RS32175 (WP_179955490.1, 379 aa), CMC5_RS38445 (WP_050435057.1, 144 aa)
- SelB, Selenocysteine-specific translation elongation factor SelB (COG3276): CMC5_RS16530 (WP_050431343.1, 650 aa)
- PrfC, Peptide chain release factor RF-3 (COG4108): CMC5_RS12510 (WP_050430624.1, 535 aa)
Not found in this genome: SUI1 (COG0023), SUI2 (COG1093), GCD2 (COG1184), eRF1 (COG1503), GCD7 (COG1601), TIF6 (COG1976), EFB1 (COG2092), TEF1 (COG5256), GCD11 (COG5257)

Pathway or system: Translation factors.
